Protoporphyrin-IX biosynthesis in Oryza glumipatula

Class: Porphyrin-containing compound metabolism. Proteins placed by automatic annotation (unreviewed entries).

Sub-pathway: 5-aminolevulinate from L-glutamyl-tRNA(Glu)
Step 1 of 2: glutamyl-tRNA reductase (EC 1.2.1.70). Genes: OGLUM10G14740 (A0A0E0BCD9)
  (S)-4-amino-5-oxopentanoate + tRNA(Glu) + NADP(+) = L-glutamyl-tRNA(Glu) + NADPH + H(+) [RHEA:12344]
Step 2 of 2: glutamate-1-semialdehyde 2,1-aminomutase (EC 5.4.3.8). Genes: OGLUM08G22860 (A0A0E0AY33)
  (S)-4-amino-5-oxopentanoate = 5-aminolevulinate [RHEA:14265]

Sub-pathway: coproporphyrinogen-III from 5-aminolevulinate
Step 1 of 4: porphobilinogen synthase (EC 4.2.1.24). Genes: OGLUM06G28110 (A0A0E0AE27)
  2 5-aminolevulinate = porphobilinogen + 2 H2O + H(+) [RHEA:24064]
Step 3 of 4: uroporphyrinogen-III synthase (EC 4.2.1.75). Genes: OGLUM03G06310 (A0A0D9Z343)
  hydroxymethylbilane = uroporphyrinogen III + H2O [RHEA:18965]
Step 4 of 4: uroporphyrinogen decarboxylase (EC 4.1.1.37). Genes: OGLUM01G26930 (A0A0D9YBV3), OGLUM03G16980 (A0A0D9Z710)
  uroporphyrinogen III + 4 H(+) = coproporphyrinogen III + 4 CO2 [RHEA:19865]

Sub-pathway: protoporphyrinogen-IX from coproporphyrinogen-III (O2 route)
Step 1 of 1: coproporphyrinogen oxidase (EC 1.3.3.3). Genes: OGLUM04G24820 (A0A0D9ZQH8)
  coproporphyrinogen III + O2 + 2 H(+) = protoporphyrinogen IX + 2 CO2 + 2 H2O [RHEA:18257]

Sub-pathway: protoporphyrin-IX from protoporphyrinogen-IX
Step 1 of 1: protoporphyrinogen oxidase (EC 1.3.3.4). Genes: OGLUM01G13390 (A0A0D9Y6Z6), OGLUM04G16940 (A0A0D9ZMG7)
  protoporphyrinogen IX + 3 O2 = protoporphyrin IX + 3 H2O2 [RHEA:25576]

Not placed at a step:
Other members. Genes: OGLUM02G05100 (A0A0D9YMV2), OGLUM09G15630 (A0A0E0B4S0)
